Pathway: Protein export - Clostridium asparagiforme
KEGG pathway casp03060
Organism: Clostridium asparagiforme (Prokaryotes > Bacteria > Clostridia > Enterocloster)
Genes are placed on KEGG's reference pathway by orthology. The organism may not use every step.
Class: Genetic Information Processing > Folding, sorting and degradation

[Genes]
* secY (NQ535_24435): preprotein translocase subunit SecY [K03076]
* yajC (NQ535_24595): preprotein translocase subunit YajC [K03210]
* secA (NQ535_24260): preprotein translocase subunit SecA [K03070; EC 7.4.2.8]
* ffh (NQ535_15755): signal recognition particle protein [K03106; EC 3.6.5.4]
* ffs (NQ535_27465): signal recognition particle sRNA large type [K01983]
* ftsY (NQ535_15685): signal recognition particle-docking protein FtsY [K03110]
* lepB (NQ535_14530): signal peptidase I [K03100; EC 3.4.21.89]
* NQ535_05520: signal peptidase I [K13280; EC 3.4.21.89]
* NQ535_05535: signal peptidase I [K13280; EC 3.4.21.89]
* NQ535_23390: signal peptidase I [K13280; EC 3.4.21.89]
* NQ535_23405: signal peptidase I [K13280; EC 3.4.21.89]
